(S)-allantoin degradation in Elsinoe batatas

Class: Nitrogen metabolism. Proteins placed by automatic annotation (unreviewed entries).

Sub-pathway: allantoate from (S)-allantoin
Step 1 of 1: allantoinase (EC 3.5.2.5). Genes: KVT40_003464 (A0A8K0L4L1)
  (S)-allantoin + H2O = allantoate + H(+) [RHEA:17029]
